One subsystem of AGORA2 Xanthomonas massiliensis CSUR P2129, a genome-scale metabolic model of Xanthomonas massiliensis CSUR P2129, version 2.01: 9 reactions and 11 genes.

1. glutamate racemase, EC 5.1.1.3
   D-Glutamate <-> L-glutamate  (cytosol)

2. L-Alanine Transaminase, EC 2.6.1.2
   2-Oxoglutarate + L-alanine <-> L-glutamate + Pyruvate  (cytosol)
   Genes: BN3794_RS04550

3. Glutamine Synthetase, EC 6.3.1.2
   ATP + L-glutamate + Ammonium -> ADP + L-glutamine + H+ + phosphate  (cytosol)
   Genes: BN3794_RS01065 or BN3794_RS06230

4. glutaminase, EC 1.4.1.13, 1.4.7.1, 3.5.1.2, 3.5.1.38, 4.3.3.6, 6.3.4.2, 6.3.5.2, 6.3.5.4, 6.3.5.5
   L-glutamine + H2O -> L-glutamate + Ammonium  (cytosol)
   Genes: BN3794_RS11865 or BN3794_RS07380 or BN3794_RS07375

5. glutamate dehydrogenase (NAD), EC 1.4.1.4
   L-glutamate + H2O + NAD+ -> 2-Oxoglutarate + H+ + NADH + Ammonium  (cytosol)
   Genes: BN3794_RS08295

6. glutamate dehydrogenase (NADP), EC 1.4.1.4
   L-glutamate + H2O + NADP+ <-> 2-Oxoglutarate + H+ + NADPH + Ammonium  (cytosol)
   Genes: BN3794_RS02260 or (BN3794_RS15455 or BN3794_RS02265)

7. L-Glutamate:NADP+ oxidoreductase (transaminating), EC 1.4.1.13
   2 L-glutamate + NADP+ <-> 2-Oxoglutarate + L-glutamine + H+ + NADPH  (cytosol)
   Genes: BN3794_RS02260 and (BN3794_RS15455 or BN3794_RS02265)

8. (S)-1-pyrroline-5-carboxylate:NADP+ oxidoreductase
   1-Pyrroline-5-carboxylate + 2 H2O + NADP+ <-> L-glutamate + H+ + NADPH  (cytosol)
   Genes: BN3794_RS08420

9. 1-pyrroline-5-carboxylate dehydrogenase, EC 1.5.1.12
   L-Glutamate 5-semialdehyde + H2O + NAD+ -> L-glutamate + 2 H+ + NADH  (cytosol)
   Genes: BN3794_RS08420

Subsystem: Glutamate metabolism